Organism: Fructilactobacillus sanfranciscensis TMW 1.1304. Proteins placed by automatic annotation (unreviewed entries).

Sub-pathway: XMP from xanthine
Step 1 of 1: xanthine phosphoribosyltransferase (EC 2.4.2.22). Genes: xpt (LSA_11390, G2KWK2)
  XMP + diphosphate = xanthine + 5-phospho-alpha-D-ribose 1-diphosphate [RHEA:10800]

Pathway: XMP biosynthesis via salvage pathway (purine metabolism) in Fructilactobacillus sanfranciscensis TMW 1.1304.
